Organism: Hapsidospora chrysogenum ATCC 11550. Proteins placed by automatic annotation (unreviewed entries).

Sub-pathway: L-homoserine from L-aspartate
Step 2 of 3: aspartate-semialdehyde dehydrogenase (EC 1.2.1.11). Genes: ACRE_026160 (A0A086TB33)
  L-aspartate 4-semialdehyde + phosphate + NADP(+) = 4-phospho-L-aspartate + NADPH + H(+) [RHEA:24284]
Step 3 of 3: homoserine dehydrogenase (EC 1.1.1.3). Genes: ACRE_050930 (A0A086T441)
  L-homoserine + NADP(+) = L-aspartate 4-semialdehyde + NADPH + H(+) [RHEA:15761]

Not placed at a step:
Other members. Genes: ACRE_058140 (A0A086T278)

Pathway: L-methionine biosynthesis via de novo pathway (amino-acid biosynthesis) in Hapsidospora chrysogenum ATCC 11550.
